NAD(+) biosynthesis in Streptomyces mangrovisoli

Class: Cofactor biosynthesis. Proteins placed by automatic annotation (unreviewed entries).

Sub-pathway: iminoaspartate from L-aspartate (oxidase route)
Step 1 of 1: L-aspartate oxidase (EC 1.4.3.16). Genes: WN71_021650 (A0A1J4NTU8)
  L-aspartate + O2 = iminosuccinate + H2O2 [RHEA:25876]

Sub-pathway: nicotinate D-ribonucleotide from nicotinate
Step 1 of 1: nicotinate phosphoribosyltransferase (EC 6.3.4.21). Genes: WN71_012010 (A0A1J4NZ91)
  5-phospho-alpha-D-ribose 1-diphosphate + nicotinate + ATP + H2O = nicotinate beta-D-ribonucleotide + ADP + phosphate + diphosphate [RHEA:36163]

Sub-pathway: quinolinate from L-kynurenine
Step 2 of 3: kynureninase (EC 3.7.1.3). Genes: kynU (WN71_001820, A0A1J4P899)
  L-kynurenine + H2O = anthranilate + L-alanine + H(+) [RHEA:16813]
  3-hydroxy-L-kynurenine + H2O = 3-hydroxyanthranilate + L-alanine + H(+) [RHEA:25143]

Sub-pathway: quinolinate from iminoaspartate
Step 1 of 1: quinolinate synthase (EC 2.5.1.72). Genes: nadA (WN71_036960, A0A1J4NL42)
  iminosuccinate + dihydroxyacetone phosphate = quinolinate + phosphate + 2 H2O + H(+) [RHEA:25888]

Sub-pathway: nicotinate D-ribonucleotide from quinolinate
Step 1 of 1: nicotinate-nucleotide diphosphorylase (carboxylating) (EC 2.4.2.19). Genes: WN71_021655 (A0A1J4NU70)
  nicotinate beta-D-ribonucleotide + CO2 + diphosphate = quinolinate + 5-phospho-alpha-D-ribose 1-diphosphate + 2 H(+) [RHEA:12733]

Sub-pathway: deamido-NAD(+) from nicotinate D-ribonucleotide
Step 1 of 1: nicotinate-nucleotide adenylyltransferase (EC 2.7.7.18). Genes: nadD (WN71_002950, A0A1J4P6T5)
  nicotinate beta-D-ribonucleotide + ATP + H(+) = deamido-NAD(+) + diphosphate [RHEA:22860]

Sub-pathway: NAD(+) from deamido-NAD(+) (L-Gln route)
Step 1 of 1: NAD(+) synthase (glutamine-hydrolyzing) (EC 6.3.5.1). Genes: nadE (WN71_014240, A0A1J4NXW7)
  deamido-NAD(+) + L-glutamine + ATP + H2O = L-glutamate + AMP + diphosphate + NAD(+) + H(+) [RHEA:24384]
